Molybdopterin biosynthesis in Chroococcidiopsis thermalis PCC 7203

Class: Cofactor biosynthesis. Proteins placed by automatic annotation (unreviewed entries).

Member: molybdopterin molybdotransferase (EC 2.10.1.1). Genes: Chro_2090 (K9TXN4)
  adenylyl-molybdopterin + molybdate = Mo-molybdopterin + AMP + H(+) [RHEA:35047]
Member: GTP 3',8-cyclase (EC 4.1.99.22). Genes: moaA (Chro_5424, K9U6Q9)
  GTP + AH2 + S-adenosyl-L-methionine = (8S)-3',8-cyclo-7,8-dihydroguanosine 5'-triphosphate + 5'-deoxyadenosine + L-methionine + A + H(+) [RHEA:49576]
Member: cyclic pyranopterin monophosphate synthase (EC 4.6.1.17). Genes: moaC (Chro_2531, K9U199)
  (8S)-3',8-cyclo-7,8-dihydroguanosine 5'-triphosphate = cyclic pyranopterin phosphate + diphosphate [RHEA:49580]
Other members. Genes: Chro_2700 (K9U1Q6), Chro_4158 (K9U387)
